One subsystem of AGORA2 Enterococcus faecalis ERR1203931, a genome-scale metabolic model of Enterococcus faecalis ERR1203931, version 2.01: 109 reactions and 6 genes.

1. 2-methylpropionyl-ACPmalonyl-[acyl-carrier-protein] C-acyltransferase (decarboxylating), EC 2.3.1.41
   2-methylpropionyl-ACP,isobutyryl-ACP + H+ + Malonyl-[acyl-carrier protein] -> 4-methyl-3-oxo-pentanoyl-ACP + acyl carrier protein + CO2  (cytosol)
   Genes: (ERR1203931.contigs.RAST.CDS.443 or ERR1203931.contigs.RAST.CDS.2589) and ERR1203931.contigs.RAST.CDS.438

2. 4-methyl-3-oxo-pentanoyl-ACPNADP+ oxidoreductase, EC 1.1.1.100
   4-methyl-3-oxo-pentanoyl-ACP + H+ + NADPH <-> 4-methyl-3-hydroxy-pentanoyl-ACP + NADP+  (cytosol)
   Genes: ERR1203931.contigs.RAST.CDS.442

3. 3-methylbutanoyl-ACPmalonyl-[acyl-carrier-protein] C-acyltransferase (decarboxylating), EC 2.3.1.41
   3-methylbutanoyl-ACP,isovaleryl-ACP + H+ + Malonyl-[acyl-carrier protein] -> 5-methyl-3-oxo-hexanoyl-ACP + acyl carrier protein + CO2  (cytosol)
   Genes: ERR1203931.contigs.RAST.CDS.438 and (ERR1203931.contigs.RAST.CDS.443 or ERR1203931.contigs.RAST.CDS.2589)

4. 5-methyl-3-oxo-hexanoyl-ACPNADP+ oxidoreductase, EC 1.1.1.100
   5-methyl-3-oxo-hexanoyl-ACP + H+ + NADPH <-> 5-methyl-3-hydroxy-hexanoyl-ACP + NADP+  (cytosol)
   Genes: ERR1203931.contigs.RAST.CDS.442

5. 5-methyl-3-hydroxy-hexanoyl-ACP hydro-lyase, EC 4.2.1.59
   5-methyl-3-hydroxy-hexanoyl-ACP -> 5-methyl-trans-hex-2-enoyl-ACP + H2O  (cytosol)

6. 5-methyl-trans-hex-2-enoyl-ACPNAD+ oxidoreductase (A-specific), EC 1.3.1.9
   5-methyl-trans-hex-2-enoyl-ACP + H+ + NADH -> 5-methyl-hexanoyl-ACP + NAD+  (cytosol)
   Genes: ERR1203931.contigs.RAST.CDS.2588

7. 5-methyl-hexanoyl-ACPmalonyl-[acyl-carrier-protein] C-acyltransferase (decarboxylating), EC 2.3.1.41
   5-methyl-hexanoyl-ACP + H+ + Malonyl-[acyl-carrier protein] -> 7-methyl-3-oxo-octanoyl-ACP + acyl carrier protein + CO2  (cytosol)
   Genes: (ERR1203931.contigs.RAST.CDS.443 or ERR1203931.contigs.RAST.CDS.2589) and ERR1203931.contigs.RAST.CDS.438

8. 7-methyl-3-oxo-octanoyl-ACPNADP+ oxidoreductase, EC 1.1.1.100
   7-methyl-3-oxo-octanoyl-ACP + H+ + NADPH <-> 7-methyl-3-hydroxy-octanoyl-ACP + NADP+  (cytosol)
   Genes: ERR1203931.contigs.RAST.CDS.442

9. 7-methyl-3-hydroxy-octanoyl-ACP hydro-lyase, EC 4.2.1.59
   7-methyl-3-hydroxy-octanoyl-ACP -> 7-methyl-trans-oct-2-enoyl-ACP + H2O  (cytosol)

10. 7-methyl-trans-oct-2-enoyl-ACPNAD+ oxidoreductase (A-specific), EC 1.3.1.9
   7-methyl-trans-oct-2-enoyl-ACP + H+ + NADH -> 7-methyl-octanoyl-ACP + NAD+  (cytosol)
   Genes: ERR1203931.contigs.RAST.CDS.2588

11. 7-methyl-octanoyl-ACPmalonyl-[acyl-carrier-protein] C-acyltransferase (decarboxylating), EC 2.3.1.41
   7-methyl-octanoyl-ACP + H+ + Malonyl-[acyl-carrier protein] -> 9-methyl-3-oxo-decanoyl-ACP + acyl carrier protein + CO2  (cytosol)
   Genes: (ERR1203931.contigs.RAST.CDS.443 or ERR1203931.contigs.RAST.CDS.2589) and ERR1203931.contigs.RAST.CDS.438

12. 9-methyl-3-oxo-decanoyl-ACPNADP+ oxidoreductase, EC 1.1.1.100
   9-methyl-3-oxo-decanoyl-ACP + H+ + NADPH <-> 9-methyl-3-hydroxy-decanoyl-ACP + NADP+  (cytosol)
   Genes: ERR1203931.contigs.RAST.CDS.442

13. 9-methyl-3-hydroxy-decanoyl-ACP hydro-lyase, EC 4.2.1.59
   9-methyl-3-hydroxy-decanoyl-ACP -> 9-methyl-trans-dec-2-enoyl-ACP + H2O  (cytosol)

14. 9-methyl-trans-dec-2-enoyl-ACPNAD+ oxidoreductase (A-specific), EC 1.3.1.9
   9-methyl-trans-dec-2-enoyl-ACP + H+ + NADH -> 9-methyl-decanoyl-ACP + NAD+  (cytosol)
   Genes: ERR1203931.contigs.RAST.CDS.2588

15. 9-methyl-decanoyl-ACPmalonyl-[acyl-carrier-protein] C-acyltransferase (decarboxylating), EC 2.3.1.41
   9-methyl-decanoyl-ACP + H+ + Malonyl-[acyl-carrier protein] -> 11-methyl-3-oxo-dodecanoyl-ACP + acyl carrier protein + CO2  (cytosol)
   Genes: ERR1203931.contigs.RAST.CDS.438 and (ERR1203931.contigs.RAST.CDS.443 or ERR1203931.contigs.RAST.CDS.2589)

16. 11-methyl-3-oxo-dodecanoyl-ACPNADP+ oxidoreductase, EC 1.1.1.100
   11-methyl-3-oxo-dodecanoyl-ACP + H+ + NADPH <-> 11-methyl-3-hydroxy-dodecanoyl-ACP + NADP+  (cytosol)
   Genes: ERR1203931.contigs.RAST.CDS.442

17. 11-methyl-3-hydroxy-dodecanoyl-ACP hydro-lyase, EC 4.2.1.59
   11-methyl-3-hydroxy-dodecanoyl-ACP -> 11-methyl-trans-dodec-2-enoyl-ACP + H2O  (cytosol)

18. 11-methyl-trans-dodec-2-enoyl-ACPNAD+ oxidoreductase (A-specific), EC 1.3.1.9
   11-methyl-trans-dodec-2-enoyl-ACP + H+ + NADH -> 11-methyl-dodecanoyl-ACP + NAD+  (cytosol)
   Genes: ERR1203931.contigs.RAST.CDS.2588

19. 11-methyl-dodecanoyl-ACPmalonyl-[acyl-carrier-protein] C-acyltransferase (decarboxylating), EC 2.3.1.41
   11-methyl-dodecanoyl-ACP + H+ + Malonyl-[acyl-carrier protein] -> 13-methyl-3-oxo-tetra-decanoyl-ACP + acyl carrier protein + CO2  (cytosol)
   Genes: (ERR1203931.contigs.RAST.CDS.443 or ERR1203931.contigs.RAST.CDS.2589) and ERR1203931.contigs.RAST.CDS.438

20. 13-methyl-3-oxo-tetra-decanoyl-ACPNADP+ oxidoreductase, EC 1.1.1.100
   13-methyl-3-oxo-tetra-decanoyl-ACP + H+ + NADPH <-> 13-methyl-3-hydroxy-tetra-decanoyl-ACP + NADP+  (cytosol)
   Genes: ERR1203931.contigs.RAST.CDS.442

21. 13-methyl-3-hydroxy-tetra-decanoyl-ACP hydro-lyase, EC 4.2.1.59
   13-methyl-3-hydroxy-tetra-decanoyl-ACP -> 13-methyl-trans-tetra-dec-2-enoyl-ACP + H2O  (cytosol)

22. 13-methyl-trans-tetra-dec-2-enoyl-ACPNAD+ oxidoreductase (A-specific), EC 1.3.1.9
   13-methyl-trans-tetra-dec-2-enoyl-ACP + H+ + NADH -> 13-methyl-tetra-decanoyl-ACP + NAD+  (cytosol)
   Genes: ERR1203931.contigs.RAST.CDS.2588

23. 13-methyl-tetra-decanoyl-ACPmalonyl-[acyl-carrier-protein] C-acyltransferase (decarboxylating), EC 2.3.1.41
   13-methyl-tetra-decanoyl-ACP + H+ + Malonyl-[acyl-carrier protein] -> 15-methyl-3-oxo-hexa-decanoyl-ACP + acyl carrier protein + CO2  (cytosol)
   Genes: (ERR1203931.contigs.RAST.CDS.443 or ERR1203931.contigs.RAST.CDS.2589) and ERR1203931.contigs.RAST.CDS.438

24. 15-methyl-3-oxo-hexa-decanoyl-ACPNADP+ oxidoreductase, EC 1.1.1.100
   15-methyl-3-oxo-hexa-decanoyl-ACP + H+ + NADPH <-> 15-methyl-3-hydroxy-hexa-decanoyl-ACP + NADP+  (cytosol)
   Genes: ERR1203931.contigs.RAST.CDS.442

25. 15-methyl-3-hydroxy-hexa-decanoyl-ACP hydro-lyase, EC 4.2.1.59
   15-methyl-3-hydroxy-hexa-decanoyl-ACP -> 15-methyl-trans-hexa-dec-2-enoyl-ACP + H2O  (cytosol)

26. 15-methyl-trans-hexa-dec-2-enoyl-ACPNAD+ oxidoreductase (A-specific), EC 1.3.1.9
   15-methyl-trans-hexa-dec-2-enoyl-ACP + H+ + NADH -> 15-methyl-hexa-decanoyl-ACP + NAD+  (cytosol)
   Genes: ERR1203931.contigs.RAST.CDS.2588

27. 4-methyl-3-oxo-hexanoyl-ACPmalonyl-[acyl-carrier-protein] C-acyltransferase (decarboxylating), EC 2.3.1.41
   2-methylbutanoyl-ACP,2-methylbutyryl-ACP + H+ + Malonyl-[acyl-carrier protein] -> 4-methyl-3-oxo-hexanoyl-ACP + acyl carrier protein + CO2  (cytosol)
   Genes: ERR1203931.contigs.RAST.CDS.438 and (ERR1203931.contigs.RAST.CDS.443 or ERR1203931.contigs.RAST.CDS.2589)

28. 4-methyl-3-oxo-hexanoyl-ACPNADP+ oxidoreductase, EC 1.1.1.100
   4-methyl-3-oxo-hexanoyl-ACP + H+ + NADPH <-> 4-methyl-3-hydroxy-hexanoyl-ACP + NADP+  (cytosol)
   Genes: ERR1203931.contigs.RAST.CDS.442

29. 4-methyl-3-hydroxy-hexanoyl-ACP hydro-lyase, EC 4.2.1.59
   4-methyl-3-hydroxy-hexanoyl-ACP -> 4-methyl-trans-hex-2-enoyl-ACP + H2O  (cytosol)

30. 4-methyl-trans-hex-2-enoyl-ACPNAD+ oxidoreductase (A-specific), EC 1.3.1.9
   4-methyl-trans-hex-2-enoyl-ACP + H+ + NADH -> 4-methyl-hexanoyl-ACP + NAD+  (cytosol)
   Genes: ERR1203931.contigs.RAST.CDS.2588

31. 4-methyl-hexanoyl-ACPmalonyl-[acyl-carrier-protein] C-acyltransferase (decarboxylating), EC 2.3.1.41
   4-methyl-hexanoyl-ACP + H+ + Malonyl-[acyl-carrier protein] -> 6-methyl-3-oxo-octanoyl-ACP + acyl carrier protein + CO2  (cytosol)
   Genes: ERR1203931.contigs.RAST.CDS.438 and (ERR1203931.contigs.RAST.CDS.443 or ERR1203931.contigs.RAST.CDS.2589)

32. 6-methyl-3-oxo-octanoyl-ACPNADP+ oxidoreductase, EC 1.1.1.100
   6-methyl-3-oxo-octanoyl-ACP + H+ + NADPH <-> 6-methyl-3-hydroxy-octanoyl-ACP + NADP+  (cytosol)
   Genes: ERR1203931.contigs.RAST.CDS.442

33. 6-methyl-3-hydroxy-octanoyl-ACP hydro-lyase, EC 4.2.1.59
   6-methyl-3-hydroxy-octanoyl-ACP -> 6-methyl-trans-oct-2-enoyl-ACP + H2O  (cytosol)

34. 6-methyl-trans-oct-2-enoyl-ACPNAD+ oxidoreductase (A-specific), EC 1.3.1.9
   6-methyl-trans-oct-2-enoyl-ACP + H+ + NADH -> 6-methyl-octanoyl-ACP + NAD+  (cytosol)
   Genes: ERR1203931.contigs.RAST.CDS.2588

35. 6-methyl-octanoyl-ACPmalonyl-[acyl-carrier-protein] C-acyltransferase (decarboxylating), EC 2.3.1.41
   6-methyl-octanoyl-ACP + H+ + Malonyl-[acyl-carrier protein] -> 8-methyl-3-oxo-decanoyl-ACP + acyl carrier protein + CO2  (cytosol)
   Genes: ERR1203931.contigs.RAST.CDS.438 and (ERR1203931.contigs.RAST.CDS.2589 or ERR1203931.contigs.RAST.CDS.443)

36. 8-methyl-3-oxo-decanoyl-ACPNADP+ oxidoreductase, EC 1.1.1.100
   8-methyl-3-oxo-decanoyl-ACP + H+ + NADPH <-> 8-methyl-3-hydroxy-decanoyl-ACP + NADP+  (cytosol)
   Genes: ERR1203931.contigs.RAST.CDS.442

37. 8-methyl-3-hydroxy-decanoyl-ACP hydro-lyase, EC 4.2.1.59
   8-methyl-3-hydroxy-decanoyl-ACP -> 8-methyl-trans-dec-2-enoyl-ACP + H2O  (cytosol)

38. 8-methyl-trans-dec-2-enoyl-ACPNAD+ oxidoreductase (A-specific), EC 1.3.1.9
   8-methyl-trans-dec-2-enoyl-ACP + H+ + NADH -> 8-methyl-decanoyl-ACP + NAD+  (cytosol)
   Genes: ERR1203931.contigs.RAST.CDS.2588

39. 8-methyl-decanoyl-ACPmalonyl-[acyl-carrier-protein] C-acyltransferase (decarboxylating), EC 2.3.1.41
   8-methyl-decanoyl-ACP + H+ + Malonyl-[acyl-carrier protein] -> 10-methyl-3-oxo-dodecanoyl-ACP + acyl carrier protein + CO2  (cytosol)
   Genes: ERR1203931.contigs.RAST.CDS.438 and (ERR1203931.contigs.RAST.CDS.2589 or ERR1203931.contigs.RAST.CDS.443)

40. 10-methyl-3-oxo-dodecanoyl-ACPNADP+ oxidoreductase, EC 1.1.1.100
   10-methyl-3-oxo-dodecanoyl-ACP + H+ + NADPH <-> 10-methyl-3-hydroxy-dodecanoyl-ACP + NADP+  (cytosol)
   Genes: ERR1203931.contigs.RAST.CDS.442

41. 10-methyl-3-hydroxy-dodecanoyl-ACP hydro-lyase, EC 4.2.1.59
   10-methyl-3-hydroxy-dodecanoyl-ACP -> 10-methyl-trans-dodec-2-enoyl-ACP + H2O  (cytosol)

42. 10-methyl-trans-dodec-2-enoyl-ACPNAD+ oxidoreductase (A-specific), EC 1.3.1.9
   10-methyl-trans-dodec-2-enoyl-ACP + H+ + NADH -> 10-methyl-dodecanoyl-ACP + NAD+  (cytosol)
   Genes: ERR1203931.contigs.RAST.CDS.2588

43. 10-methyl-dodecanoyl-ACPmalonyl-[acyl-carrier-protein] C-acyltransferase (decarboxylating), EC 2.3.1.41
   10-methyl-dodecanoyl-ACP + H+ + Malonyl-[acyl-carrier protein] -> 12-methyl-3-oxo-tetra-decanoyl-ACP + acyl carrier protein + CO2  (cytosol)
   Genes: (ERR1203931.contigs.RAST.CDS.443 or ERR1203931.contigs.RAST.CDS.2589) and ERR1203931.contigs.RAST.CDS.438

44. 12-methyl-3-oxo-tetra-decanoyl-ACPNADP+ oxidoreductase, EC 1.1.1.100
   12-methyl-3-oxo-tetra-decanoyl-ACP + H+ + NADPH <-> 12-methyl-3-hydroxy-tetra-decanoyl-ACP + NADP+  (cytosol)
   Genes: ERR1203931.contigs.RAST.CDS.442

45. 12-methyl-3-hydroxy-tetra-decanoyl-ACP hydro-lyase, EC 4.2.1.59
   12-methyl-3-hydroxy-tetra-decanoyl-ACP -> 12-methyl-trans-tetra-dec-2-enoyl-ACP + H2O  (cytosol)

46. 12-methyl-trans-tetra-dec-2-enoyl-ACPNAD+ oxidoreductase (A-specific), EC 1.3.1.9
   12-methyl-trans-tetra-dec-2-enoyl-ACP + H+ + NADH -> 12-methyl-tetra-decanoyl-ACP + NAD+  (cytosol)
   Genes: ERR1203931.contigs.RAST.CDS.2588

47. 12-methyl-tetra-decanoyl-ACPmalonyl-[acyl-carrier-protein] C-acyltransferase (decarboxylating), EC 2.3.1.41
   12-methyl-tetra-decanoyl-ACP + H+ + Malonyl-[acyl-carrier protein] -> 14-methyl-3-oxo-hexa-decanoyl-ACP + acyl carrier protein + CO2  (cytosol)
   Genes: ERR1203931.contigs.RAST.CDS.438 and (ERR1203931.contigs.RAST.CDS.443 or ERR1203931.contigs.RAST.CDS.2589)

48. 14-methyl-3-oxo-hexa-decanoyl-ACPNADP+ oxidoreductase, EC 1.1.1.100
   14-methyl-3-oxo-hexa-decanoyl-ACP + H+ + NADPH <-> 14-methyl-3-hydroxy-hexa-decanoyl-ACP + NADP+  (cytosol)
   Genes: ERR1203931.contigs.RAST.CDS.442

49. 14-methyl-3-hydroxy-hexa-decanoyl-ACP hydro-lyase, EC 4.2.1.59
   14-methyl-3-hydroxy-hexa-decanoyl-ACP -> 14-methyl-trans-hexa-dec-2-enoyl-ACP + H2O  (cytosol)

50. 14-methyl-trans-hexa-dec-2-enoyl-ACPNAD+ oxidoreductase (A-specific), EC 1.3.1.9
   14-methyl-trans-hexa-dec-2-enoyl-ACP + H+ + NADH -> 14-methyl-hexa-decanoyl-ACP + NAD+  (cytosol)
   Genes: ERR1203931.contigs.RAST.CDS.2588

51. 10-methyl-trans-undec-2-enoyl-ACPNAD+ oxidoreductase (A-specific), EC 1.3.1.9
   10-methyl-trans-undec-2-enoyl-ACP + H+ + NADH -> 10-methyl-undecanoyl-ACP + NAD+  (cytosol)
   Genes: ERR1203931.contigs.RAST.CDS.2588

52. 10-methyl-undecanoyl-ACPmalonyl-[acyl-carrier-protein] C-acyltransferase (decarboxylating), EC 2.3.1.41
   10-methyl-undecanoyl-ACP + H+ + Malonyl-[acyl-carrier protein] -> 12-methyl-3-oxo-tridecanoyl-ACP + acyl carrier protein + CO2  (cytosol)
   Genes: ERR1203931.contigs.RAST.CDS.438 and (ERR1203931.contigs.RAST.CDS.2589 or ERR1203931.contigs.RAST.CDS.443)

53. 12-methyl-3-oxo-tridecanoyl-ACPNADP+ oxidoreductase, EC 1.1.1.100
   12-methyl-3-oxo-tridecanoyl-ACP + H+ + NADPH <-> 12-methyl-3-hydroxy-tridecanoyl-ACP + NADP+  (cytosol)
   Genes: ERR1203931.contigs.RAST.CDS.442

54. 12-methyl-trans-tridec-2-enoyl-ACPNAD+ oxidoreductase (A-specific), EC 1.3.1.9
   12-methyl-trans-tridec-2-enoyl-ACP + H+ + NADH -> 12-methyl-tridecanoyl-ACP + NAD+  (cytosol)
   Genes: ERR1203931.contigs.RAST.CDS.2588

55. 12-methyl-tridecanoyl-ACPmalonyl-[acyl-carrier-protein] C-acyltransferase (decarboxylating), EC 2.3.1.41
   12-methyl-tridecanoyl-ACP + H+ + Malonyl-[acyl-carrier protein] -> 14-methyl-3-oxo-pentadecanoyl-ACP + acyl carrier protein + CO2  (cytosol)
   Genes: (ERR1203931.contigs.RAST.CDS.443 or ERR1203931.contigs.RAST.CDS.2589) and ERR1203931.contigs.RAST.CDS.438

56. 14-methyl-3-oxo-pentadecanoyl-ACPNADP+ oxidoreductase, EC 1.1.1.100
   14-methyl-3-oxo-pentadecanoyl-ACP + H+ + NADPH <-> 14-methyl-3-hydroxy-pentadecanoyl-ACP + NADP+  (cytosol)
   Genes: ERR1203931.contigs.RAST.CDS.442

57. 14-methyl-trans-pentadec-2-enoyl-ACPNAD+ oxidoreductase (A-specific), EC 1.3.1.9
   14-methyl-trans-pentadec-2-enoyl-ACP + H+ + NADH -> 14-methyl-pentadecanoyl-ACP + NAD+  (cytosol)
   Genes: ERR1203931.contigs.RAST.CDS.2588

58. 4-methyl-trans-pent-2-enoyl-ACPNAD+ oxidoreductase (A-specific), EC 1.3.1.9
   4-methyl-trans-pent-2-enoyl-ACP + H+ + NADH -> 4-methyl-pentanoyl-ACP + NAD+  (cytosol)
   Genes: ERR1203931.contigs.RAST.CDS.2588

59. 4-methyl-pentanoyl-ACPmalonyl-[acyl-carrier-protein] C-acyltransferase (decarboxylating), EC 2.3.1.41
   4-methyl-pentanoyl-ACP + H+ + Malonyl-[acyl-carrier protein] -> 6-methyl-3-oxo-heptanoyl-ACP + acyl carrier protein + CO2  (cytosol)
   Genes: ERR1203931.contigs.RAST.CDS.438 and (ERR1203931.contigs.RAST.CDS.443 or ERR1203931.contigs.RAST.CDS.2589)

60. 6-methyl-3-oxo-heptanoyl-ACPNADP+ oxidoreductase, EC 1.1.1.100
   6-methyl-3-oxo-heptanoyl-ACP + H+ + NADPH <-> 6-methyl-3-hydroxy-heptanoyl-ACP + NADP+  (cytosol)
   Genes: ERR1203931.contigs.RAST.CDS.442

61. 6-methyl-trans-hept-2-enoyl-ACPNAD+ oxidoreductase (A-specific), EC 1.3.1.9
   6-methyl-trans-hept-2-enoyl-ACP + H+ + NADH -> 6-methyl-heptanoyl-ACP + NAD+  (cytosol)
   Genes: ERR1203931.contigs.RAST.CDS.2588

62. 6-methyl-heptanoyl-ACPmalonyl-[acyl-carrier-protein] C-acyltransferase (decarboxylating), EC 2.3.1.41
   6-methyl-heptanoyl-ACP + H+ + Malonyl-[acyl-carrier protein] -> 8-methyl-3-oxo-nonanoyl-ACP + acyl carrier protein + CO2  (cytosol)
   Genes: ERR1203931.contigs.RAST.CDS.438 and (ERR1203931.contigs.RAST.CDS.443 or ERR1203931.contigs.RAST.CDS.2589)

63. 8-methyl-3-oxo-nonanoyl-ACPNADP+ oxidoreductase, EC 1.1.1.100
   8-methyl-3-oxo-nonanoyl-ACP + H+ + NADPH <-> 8-methyl-3-hydroxy-nonanoyl-ACP + NADP+  (cytosol)
   Genes: ERR1203931.contigs.RAST.CDS.442

64. 8-methyl-trans-non-2-enoyl-ACPNAD+ oxidoreductase (A-specific), EC 1.3.1.9
   8-methyl-trans-non-2-enoyl-ACP + H+ + NADH -> 8-methyl-nonanoyl-ACP + NAD+  (cytosol)
   Genes: ERR1203931.contigs.RAST.CDS.2588

65. 8-methyl-nonanoyl-ACPmalonyl-[acyl-carrier-protein] C-acyltransferase (decarboxylating), EC 2.3.1.41
   8-methyl-nonanoyl-ACP + H+ + Malonyl-[acyl-carrier protein] -> 10-methyl-3-oxo-undecanoyl-ACP + acyl carrier protein + CO2  (cytosol)
   Genes: ERR1203931.contigs.RAST.CDS.438 and (ERR1203931.contigs.RAST.CDS.2589 or ERR1203931.contigs.RAST.CDS.443)

66. 10-methyl-3-oxo-undecanoyl-ACPNADP+ oxidoreductase, EC 1.1.1.100
   10-methyl-3-oxo-undecanoyl-ACP + H+ + NADPH <-> 10-methyl-3-hydroxy-undecanoyl-ACP + NADP+  (cytosol)
   Genes: ERR1203931.contigs.RAST.CDS.442

67. Fatty-Acid- Coenzyme A Ligase (Tetradecanoate), EC 6.2.1.3
   ATP + CoA + tetradecanoate (n-C14:0) -> AMP + Diphosphate + Tetradecanoyl-CoA (n-C14:0CoA)  (cytosol)
   Genes: ERR1203931.contigs.RAST.CDS.2696

68. C160 Fatty Acid Activation, EC 6.2.1.3
   ATP + CoA + Hexadecanoate (n-C16:0) -> AMP + Palmitoyl-CoA (n-C16:0CoA) + Diphosphate  (cytosol)
   Genes: ERR1203931.contigs.RAST.CDS.2696

69. Fatty-Acid- Coenzyme A Ligase (Hexadecenoate)
   ATP + CoA + Hexadecenoate (n-C16:1) <-> AMP + Hexadecenoyl-CoA (n-C16:1CoA) + Diphosphate  (cytosol)
   Genes: ERR1203931.contigs.RAST.CDS.2696

70. C180 Fatty Acid Activation, EC 6.2.1.3
   ATP + CoA + octadecanoate (n-C18:0) -> AMP + Diphosphate + Stearoyl-CoA (n-C18:0CoA)  (cytosol)
   Genes: ERR1203931.contigs.RAST.CDS.2696

71. C181 Fatty Acid Activation, EC 6.2.1.3
   ATP + CoA + octadecenoate (n-C18:1) -> AMP + Octadecenoyl-CoA (n-C18:1CoA) + Diphosphate  (cytosol)
   Genes: ERR1203931.contigs.RAST.CDS.2696

72. fatty-acid--CoA ligase (ANTEISO15), EC 6.2.1.3
   ATP + CoA + Fatty acid (Anteiso-C15:0) <-> fa4coa,Anteiso-C15:0 CoA Anteisopentadecanoyl-CoA + AMP + Diphosphate  (cytosol)
   Genes: ERR1203931.contigs.RAST.CDS.2696

73. fatty-acid--CoA ligase (ANTEISO17), EC 6.2.1.3
   ATP + CoA + Fatty acid (Anteiso-C17:0) <-> fa12coa,Anteiso-C17:0 CoA Anteisoheptadecanoyl-CoA + AMP + Diphosphate  (cytosol)
   Genes: ERR1203931.contigs.RAST.CDS.2696

74. fatty-acid--CoA ligase (ISO14), EC 6.2.1.3
   ATP + CoA + Fatty acid (Iso-C14:0) <-> AMP + fa1coa,Iso-C14:0 CoA Isotetradecanoyl-CoA + Diphosphate  (cytosol)
   Genes: ERR1203931.contigs.RAST.CDS.2696

75. fatty-acid--CoA ligase (ISO15), EC 6.2.1.3
   ATP + CoA + Fatty acid (Iso-C15:0) <-> AMP + fa3coa,Iso-C15:0 CoA Isopentadecanoyl-CoA + Diphosphate  (cytosol)
   Genes: ERR1203931.contigs.RAST.CDS.2696

76. fatty-acid--CoA ligase (ISO16), EC 6.2.1.3
   ATP + CoA + Fatty acid (iso-C16:0) <-> AMP + fa6coa,Iso-C16:0 CoA Isohexadecanoyl-CoA + Diphosphate  (cytosol)
   Genes: ERR1203931.contigs.RAST.CDS.2696

77. fatty-acid--CoA ligase (ISO17), EC 6.2.1.3
   ATP + CoA + Fatty acid (Iso-C17:0) <-> AMP + fa11coa, Iso-C17:0 CoA Isoheptadecanoyl-CoA + Diphosphate  (cytosol)
   Genes: ERR1203931.contigs.RAST.CDS.2696

78. beta-ketoacyl-ACP synthase, EC 2.3.1.41
   Acetyl-ACP + H+ + Malonyl-[acyl-carrier protein] -> acyl carrier protein + Acetoacetyl-ACP + CO2  (cytosol)
   Genes: (ERR1203931.contigs.RAST.CDS.2589 or ERR1203931.contigs.RAST.CDS.443) and ERR1203931.contigs.RAST.CDS.438

79. 3-oxoacyl-[acyl-carrier-protein] reductase (n-C4:0), EC 1.1.1.100
   Acetoacetyl-ACP + H+ + NADPH <-> (3R)-3-Hydroxyacyl-[acyl-carrier protein] + NADP+  (cytosol)
   Genes: ERR1203931.contigs.RAST.CDS.442

80. 3-hydroxyacyl-[acyl-carrier-protein] dehydratase (n-C4:0), EC 4.2.1.59
   (3R)-3-Hydroxyacyl-[acyl-carrier protein] -> But-2-enoyl-[acyl-carrier protein] + H2O  (cytosol)

81. enoyl-[acyl-carrier-protein] reductase (NADH) (n-C4:0), EC 1.3.1.9
   But-2-enoyl-[acyl-carrier protein] + H+ + NADH -> Butyryl-ACP (n-C4:0ACP) + NAD+  (cytosol)
   Genes: ERR1203931.contigs.RAST.CDS.2588

82. 3-oxoacyl-[acyl-carrier-protein] synthase (n-C6:0), EC 2.3.1.41
   Butyryl-ACP (n-C4:0ACP) + H+ + Malonyl-[acyl-carrier protein] -> 3-Oxohexanoyl-[acyl-carrier protein] + acyl carrier protein + CO2  (cytosol)
   Genes: (ERR1203931.contigs.RAST.CDS.443 or ERR1203931.contigs.RAST.CDS.2589) and ERR1203931.contigs.RAST.CDS.438

83. 3-oxoacyl-[acyl-carrier-protein] reductase (n-C6:0), EC 1.1.1.100
   3-Oxohexanoyl-[acyl-carrier protein] + H+ + NADPH <-> (R)-3-Hydroxyhexanoyl-[acyl-carrier protein] + NADP+  (cytosol)
   Genes: ERR1203931.contigs.RAST.CDS.442

84. 3-hydroxyacyl-[acyl-carrier-protein] dehydratase (n-C6:0), EC 4.2.1.59
   (R)-3-Hydroxyhexanoyl-[acyl-carrier protein] -> H2O + trans-Hex-2-enoyl-[acyl-carrier protein]  (cytosol)

85. enoyl-[acyl-carrier-protein] reductase (NADH) (n-C6:0), EC 1.3.1.9
   H+ + NADH + trans-Hex-2-enoyl-[acyl-carrier protein] -> Hexanoyl-ACP (n-C6:0ACP) + NAD+  (cytosol)
   Genes: ERR1203931.contigs.RAST.CDS.2588

86. 3-oxoacyl-[acyl-carrier-protein] synthase (n-C8:0), EC 2.3.1.41
   H+ + Hexanoyl-ACP (n-C6:0ACP) + Malonyl-[acyl-carrier protein] -> 3-Oxooctanoyl-[acyl-carrier protein] + acyl carrier protein + CO2  (cytosol)
   Genes: ERR1203931.contigs.RAST.CDS.438 and (ERR1203931.contigs.RAST.CDS.2589 or ERR1203931.contigs.RAST.CDS.443)

87. 3-oxoacyl-[acyl-carrier-protein] reductase (n-C8:0), EC 1.1.1.100
   3-Oxooctanoyl-[acyl-carrier protein] + H+ + NADPH <-> (R)-3-Hydroxyoctanoyl-[acyl-carrier protein] + NADP+  (cytosol)
   Genes: ERR1203931.contigs.RAST.CDS.442

88. 3-hydroxyacyl-[acyl-carrier-protein] dehydratase (n-C8:0), EC 4.2.1.59
   (R)-3-Hydroxyoctanoyl-[acyl-carrier protein] -> H2O + trans-Oct-2-enoyl-[acyl-carrier protein]  (cytosol)

89. enoyl-[acyl-carrier-protein] reductase (NADH) (n-C8:0), EC 1.3.1.9
   H+ + NADH + trans-Oct-2-enoyl-[acyl-carrier protein] -> NAD+ + Octanoyl-ACP (n-C8:0ACP)  (cytosol)
   Genes: ERR1203931.contigs.RAST.CDS.2588

90. 3-oxoacyl-[acyl-carrier-protein] synthase (n-C10:0), EC 2.3.1.41
   H+ + Malonyl-[acyl-carrier protein] + Octanoyl-ACP (n-C8:0ACP) -> 3-Oxodecanoyl-[acyl-carrier protein] + acyl carrier protein + CO2  (cytosol)
   Genes: ERR1203931.contigs.RAST.CDS.438 and (ERR1203931.contigs.RAST.CDS.2589 or ERR1203931.contigs.RAST.CDS.443)

91. 3-oxoacyl-[acyl-carrier-protein] reductase (n-C10:0), EC 1.1.1.100
   3-Oxodecanoyl-[acyl-carrier protein] + H+ + NADPH <-> (R)-3-Hydroxydecanoyl-[acyl-carrier protein] + NADP+  (cytosol)
   Genes: ERR1203931.contigs.RAST.CDS.442

92. 3-hydroxyacyl-[acyl-carrier-protein] dehydratase (n-C10:0), EC 4.2.1.59
   (R)-3-Hydroxydecanoyl-[acyl-carrier protein] -> H2O + trans-Dec-2-enoyl-[acyl-carrier protein]  (cytosol)

93. enoyl-[acyl-carrier-protein] reductase (NADH) (n-C10:0), EC 1.3.1.9
   H+ + NADH + trans-Dec-2-enoyl-[acyl-carrier protein] -> Decanoyl-ACP (n-C10:0ACP) + NAD+  (cytosol)
   Genes: ERR1203931.contigs.RAST.CDS.2588

94. 3-oxoacyl-[acyl-carrier-protein] synthase (n-C12:0), EC 2.3.1.41
   Decanoyl-ACP (n-C10:0ACP) + H+ + Malonyl-[acyl-carrier protein] -> 3-Oxododecanoyl-[acyl-carrier protein] + acyl carrier protein + CO2  (cytosol)
   Genes: (ERR1203931.contigs.RAST.CDS.2589 or ERR1203931.contigs.RAST.CDS.443) and ERR1203931.contigs.RAST.CDS.438

95. 3-oxoacyl-[acyl-carrier-protein] reductase (n-C12:0), EC 1.1.1.100
   3-Oxododecanoyl-[acyl-carrier protein] + H+ + NADPH <-> (R)-3-Hydroxydodecanoyl-[acyl-carrier protein] + NADP+  (cytosol)
   Genes: ERR1203931.contigs.RAST.CDS.442

96. 3-hydroxyacyl-[acyl-carrier-protein] dehydratase (n-C12:0), EC 4.2.1.59
   (R)-3-Hydroxydodecanoyl-[acyl-carrier protein] -> H2O + trans-Dodec-2-enoyl-[acyl-carrier protein]  (cytosol)

97. enoyl-[acyl-carrier-protein] reductase (NADH) (n-C12:0), EC 1.3.1.9
   H+ + NADH + trans-Dodec-2-enoyl-[acyl-carrier protein] -> Dodecanoyl-ACP (n-C12:0ACP) + NAD+  (cytosol)
   Genes: ERR1203931.contigs.RAST.CDS.2588

98. 3-oxoacyl-[acyl-carrier-protein] synthase (n-C14:0), EC 2.3.1.41
   Dodecanoyl-ACP (n-C12:0ACP) + H+ + Malonyl-[acyl-carrier protein] -> 3-Oxotetradecanoyl-[acyl-carrier protein] + acyl carrier protein + CO2  (cytosol)
   Genes: ERR1203931.contigs.RAST.CDS.438 and (ERR1203931.contigs.RAST.CDS.2589 or ERR1203931.contigs.RAST.CDS.443)

99. 3-oxoacyl-[acyl-carrier-protein] reductase (n-C14:0), EC 1.1.1.100
   3-Oxotetradecanoyl-[acyl-carrier protein] + H+ + NADPH <-> (R)-3-Hydroxytetradecanoyl-[acyl-carrier protein] + NADP+  (cytosol)
   Genes: ERR1203931.contigs.RAST.CDS.442

100. 3-hydroxyacyl-[acyl-carrier-protein] dehydratase (n-C14:0), EC 4.2.1.59
   (R)-3-Hydroxytetradecanoyl-[acyl-carrier protein] -> H2O + trans-Tetradec-2-enoyl-[acyl-carrier protein]  (cytosol)

101. enoyl-[acyl-carrier-protein] reductase (NADH) (n-C14:0), EC 1.3.1.9
   H+ + NADH + trans-Tetradec-2-enoyl-[acyl-carrier protein] -> Myristoyl-ACP (n-C14:0ACP) + NAD+  (cytosol)
   Genes: ERR1203931.contigs.RAST.CDS.2588

102. 3-oxoacyl-[acyl-carrier-protein] synthase (n-C16:0), EC 2.3.1.41
   H+ + Malonyl-[acyl-carrier protein] + Myristoyl-ACP (n-C14:0ACP) -> 3-Oxohexadecanoyl-[acyl-carrier protein] + acyl carrier protein + CO2  (cytosol)
   Genes: ERR1203931.contigs.RAST.CDS.438 and (ERR1203931.contigs.RAST.CDS.443 or ERR1203931.contigs.RAST.CDS.2589)

103. 3-oxoacyl-[acyl-carrier-protein] reductase (n-C16:0), EC 1.1.1.100
   3-Oxohexadecanoyl-[acyl-carrier protein] + H+ + NADPH <-> R-3-hydroxypalmitoyl-[acyl-carrier protein] + NADP+  (cytosol)
   Genes: ERR1203931.contigs.RAST.CDS.442

104. 3-hydroxyacyl-[acyl-carrier-protein] dehydratase (n-C16:0), EC 4.2.1.59
   R-3-hydroxypalmitoyl-[acyl-carrier protein] -> H2O + trans-Hexadec-2-enoyl-[acyl-carrier protein]  (cytosol)

105. enoyl-[acyl-carrier-protein] reductase (NADH) (n-C16:0), EC 1.3.1.9
   H+ + NADH + trans-Hexadec-2-enoyl-[acyl-carrier protein] -> NAD+ + Palmitoyl-ACP (n-C16:0ACP)  (cytosol)
   Genes: ERR1203931.contigs.RAST.CDS.2588

106. 3-oxoacyl-[acyl-carrier-protein] synthase (n-C18:0), EC 2.3.1.41
   H+ + Malonyl-[acyl-carrier protein] + Palmitoyl-ACP (n-C16:0ACP) -> 3-Oxooctadecanoyl-[acyl-carrier protein] + acyl carrier protein + CO2  (cytosol)
   Genes: ERR1203931.contigs.RAST.CDS.438 and (ERR1203931.contigs.RAST.CDS.443 or ERR1203931.contigs.RAST.CDS.2589)

107. 3-oxoacyl-[acyl-carrier-protein] reductase (n-C18:0), EC 1.1.1.100
   3-Oxooctadecanoyl-[acyl-carrier protein] + H+ + NADPH <-> (R)-3-Hydroxyoctadecanoyl-[acyl-carrier protein] + NADP+  (cytosol)
   Genes: ERR1203931.contigs.RAST.CDS.442

108. 3-hydroxyacyl-[acyl-carrier-protein] dehydratase (n-C18:0), EC 4.2.1.59
   (R)-3-Hydroxyoctadecanoyl-[acyl-carrier protein] -> H2O + trans-octadec-2-enoyl-[acyl-carrier protein]  (cytosol)

109. enoyl-[acyl-carrier-protein] reductase (NADH) (n-C18:0), EC 1.3.1.9
   H+ + NADH + trans-octadec-2-enoyl-[acyl-carrier protein] -> NAD+ + Octadecanoyl-ACP (n-C18:0ACP)  (cytosol)
   Genes: ERR1203931.contigs.RAST.CDS.2588

Genes: ERR1203931.contigs.RAST.CDS.442, ERR1203931.contigs.RAST.CDS.438, ERR1203931.contigs.RAST.CDS.2589, ERR1203931.contigs.RAST.CDS.443, ERR1203931.contigs.RAST.CDS.2588, ERR1203931.contigs.RAST.CDS.2696

Subsystem: Fatty acid synthesis